Organism: Enterococcus aquimarinus. Proteins placed by automatic annotation (unreviewed entries).

Sub-pathway: phenylpyruvate from prephenate
Step 1 of 1: prephenate dehydratase (EC 4.2.1.51). Genes: pheA (RU93_GL000287, A0A1L8QXX7)
  prephenate + H(+) = 3-phenylpyruvate + CO2 + H2O [RHEA:21648]

Pathway: L-phenylalanine biosynthesis (amino-acid biosynthesis) in Enterococcus aquimarinus.
